Organism: Saccharomonospora viridis DSM 43017. Proteins placed by automatic annotation (unreviewed entries).

Sub-pathway: D-glyceraldehyde 3-phosphate and beta-D-fructose 6-phosphate from D-ribose 5-phosphate and D-xylulose 5-phosphate (non-oxidative stage)
Step 2 of 3: transaldolase (EC 2.2.1.2). Genes: tal (Svir_15970, C7MSN4)
  D-sedoheptulose 7-phosphate + D-glyceraldehyde 3-phosphate = D-erythrose 4-phosphate + beta-D-fructose 6-phosphate [RHEA:17053]

Sub-pathway: D-ribulose 5-phosphate from D-glucose 6-phosphate (oxidative stage)
Step 1 of 3: glucose-6-phosphate dehydrogenase (NADP(+)) (EC 1.1.1.49); glucose-6-phosphate dehydrogenase [NAD(P)(+)] (EC 1.1.1.363). Genes: zwf (Svir_15950, C7MSN2)
  D-glucose 6-phosphate + NADP(+) = 6-phospho-D-glucono-1,5-lactone + NADPH + H(+) [RHEA:15841]
Step 2 of 3: 6-phosphogluconolactonase (EC 3.1.1.31). Genes: pgl (Svir_15930, C7MSN0)
  6-phospho-D-glucono-1,5-lactone + H2O = 6-phospho-D-gluconate + H(+) [RHEA:12556]
Step 3 of 3: phosphogluconate dehydrogenase (NADP(+)-dependent, decarboxylating) (EC 1.1.1.44). Genes: Svir_36670 (C7MR32)
  6-phospho-D-gluconate + NADP(+) = D-ribulose 5-phosphate + CO2 + NADPH [RHEA:10116]

Pathway: pentose phosphate pathway (carbohydrate degradation) in Saccharomonospora viridis DSM 43017.
